EMBL GEMs Nocardiopsis dassonvillei subsp dassonvillei DSM 43111: Lipopolysaccharide Biosynthesis / Recycling
Organism: Nocardiopsis dassonvillei subsp dassonvillei DSM 43111
4 reactions.
The model file names no subsystems; reactions are grouped by the subsystem or pathway that their identifiers have in BiGG, VMH, KEGG or MetaCyc, so a group may be only a fragment of its pathway.

reaction | equation | compartment | EC | gene rule | PMID
Galactosyltransferase LPS O antigen biosynthesis | Undecaprenyl phosphate + UDPgalactose → UMP + Undecaprenyl-diphosphate-galactose | cytosol | - | - | -
Rhamnosyl transferase LPS O antigen biosynthesis | DTDP-L-rhamnose + Undecaprenyl-diphosphate-galactose → DTDP + H+ + Undecaprenyl-diphosphate-galactose-rhamnose | cytosol | - | - | -
Mannosyl transferase LPS O antigen biosynthesis | GDP-D-mannose + Undecaprenyl-diphosphate-galactose-rhamnose → GDP + H+ + Undecaprenyl-diphosphate-galactose-rhamnose-mannose | cytosol | - | - | -
Abequosyl transferase LPS O antigen biosynthesis | Undecaprenyl-diphosphate-galactose-rhamnose-mannose + CDP-abequose → CDP + H+ + Undecaprenyl diphosphate galactose-rhamnose-mannose-abequose | cytosol | - | - | -